Corynebacterium glutamicum ATCC 21831

Carbohydrate-active enzymes of this genome, by CAZy family (locus or protein name [GenBank protein]).
Taxonomy ID: 1718
Lineage: cellular organisms; Bacteria; Bacillati; Actinomycetota; Actinomycetes; Mycobacteriales; Corynebacteriaceae; Corynebacterium
Glycoside Hydrolases (GH) in 19 proteins; GlycosylTransferases (GT) in 37 proteins; Carbohydrate Esterases (CE) in 6 proteins; Carbohydrate-Binding Modules (CBM) in 3 proteins

GH1 (1): AR0_13800 (fragment) [AIK89025.1]
GH3 (1): AR0_13845 [AIK89033.1]
GH13 (4): AR0_11015 [AIK88517.1]; AR0_05000 [AIK87388.1]; AR0_06625 [AIK87695.1]; AR0_10060 [AIK88340.1]
GH15 (1): AR0_10830 [AIK88480.1]
GH16 (1): AR0_12600 [AIK88799.1]
GH32 (2): AR0_12825 [AIK88841.1]; AR0_06080 [AIK87588.1]
GH76 (1): AR0_13425 [AIK88954.1]
GH77 (1): AR0_10985 [AIK88511.1]
GHnc (4): AR0_05100 [AIK87406.1]; AR0_05395 [AIK87462.1]; AR0_04650 [AIK87322.1]; AR0_04730 [AIK87338.1]
GT2 (9): AR0_11820 (fragment) [AIK88667.1]; AR0_03755 [AIK87151.1]; AR0_07930 [AIK87937.1]; AR0_01995 [AIK86823.1]; AR0_02005 [AIK86825.1]; AR0_14000 [AIK89062.1]; AR0_01280 [AIK86694.1]; AR0_00935 [AIK86626.1]; AR0_04280 [AIK87253.1]
GT4 (11): AR0_02895 [AIK86985.1]; AR0_10390 [AIK88401.1]; AR0_13885 [AIK89041.1]; AR0_06085 [AIK87589.1]; AR0_02555 [AIK86922.1]; AR0_08830 [AIK88107.1]; AR0_02190 [AIK86859.1]; AR0_02195 [AIK86860.1]; AR0_02300 [AIK86876.1]; AR0_02335 [AIK86881.1]; AR0_02340 [AIK86882.1]
GT20 (1): AR0_12750 [AIK88826.1]
GT28 (1): AR0_10240 [AIK88374.1]
GT35 (1): AR0_07020 [AIK87766.1]
GT39 (1): AR0_05005 [AIK87389.1]
GT51 (2): AR0_01690 [AIK86768.1]; AR0_14460 [AIK89142.1]
GT53 (1): AR0_01225 [AIK86683.1]
GT81 (1): AR0_06060 [AIK87585.1]
GT85 (1): AR0_01230 [AIK86684.1]
GT87 (1): AR0_10345 [AIK88392.1]
GT87+GT87 (1): AR0_10360 [AIK88395.1]
GT89 (1): AR0_13985 [AIK89059.1]
GT119 (2): AR0_10245 [AIK88375.1]; AR0_00260 [AIK86510.1]
GTnc (3): AR0_02795 [AIK86967.1]; AR0_02260 [AIK86869.1]; AR0_02305 [AIK86877.1]
CE1 (3): AR0_13970 [AIK89056.1]; AR0_13980 [AIK89058.1]; AR0_02345 (fragment) [AIK86883.1]
CE9 (1): AR0_12835 [AIK88843.1]
CE14 (2): AR0_06000 [AIK87573.1]; AR0_05455 [AIK87473.1]
CBM48+GH13 (3): AR0_10005 [AIK88329.1]; AR0_06620 [AIK87694.1]; AR0_10105 [AIK88348.1]